L-lysine biosynthesis via DAP pathway in Pedosphaera parvula Ellin514

Class: Amino-acid biosynthesis. Proteins placed by automatic annotation (unreviewed entries).

Sub-pathway: (S)-tetrahydrodipicolinate from L-aspartate
Step 1 of 4: aspartate kinase (EC 2.7.2.4). Genes: Cflav_PD5337 (B9XB17)
  L-aspartate + ATP = 4-phospho-L-aspartate + ADP [RHEA:23776]
Step 2 of 4: aspartate-semialdehyde dehydrogenase (EC 1.2.1.11). Genes: asd (Cflav_PD1227, B9XNS7)
  L-aspartate 4-semialdehyde + phosphate + NADP(+) = 4-phospho-L-aspartate + NADPH + H(+) [RHEA:24284]
Step 3 of 4: 4-hydroxy-tetrahydrodipicolinate synthase (EC 4.3.3.7). Genes: dapA (Cflav_PD0305, B9XSF8)
  L-aspartate 4-semialdehyde + pyruvate = (2S,4S)-4-hydroxy-2,3,4,5-tetrahydrodipicolinate + H2O + H(+) [RHEA:34171]
Step 4 of 4: 4-hydroxy-tetrahydrodipicolinate reductase (EC 1.17.1.8). Genes: dapB (Cflav_PD0304, B9XSF7)
  (S)-2,3,4,5-tetrahydrodipicolinate + NADP(+) + H2O = (2S,4S)-4-hydroxy-2,3,4,5-tetrahydrodipicolinate + NADPH + H(+) [RHEA:35331]
  (S)-2,3,4,5-tetrahydrodipicolinate + NAD(+) + H2O = (2S,4S)-4-hydroxy-2,3,4,5-tetrahydrodipicolinate + NADH + H(+) [RHEA:35323]

Sub-pathway: DL-2,6-diaminopimelate from LL-2,6-diaminopimelate
Step 1 of 1: diaminopimelate epimerase (EC 5.1.1.7). Genes: dapF (Cflav_PD0306, B9XSF9)
  (2S,6S)-2,6-diaminopimelate = meso-2,6-diaminopimelate [RHEA:15393]

Sub-pathway: L-lysine from DL-2,6-diaminopimelate
Step 1 of 1: diaminopimelate decarboxylase (EC 4.1.1.20). Genes: lysA (Cflav_PD1344, B9XQ08)
  meso-2,6-diaminopimelate + H(+) = L-lysine + CO2 [RHEA:15101]
